Organism: Evtepia gabavorous. Proteins placed by automatic annotation (unreviewed entries).

Member: acyl phosphate:glycerol-3-phosphate acyltransferase (EC 2.3.1.275). Genes: plsY (DV520_09950, A0A3E2B1L9)
  an acyl phosphate + sn-glycerol 3-phosphate = a 1-acyl-sn-glycero-3-phosphate + phosphate [RHEA:34075]
Member: phosphate acyltransferase (EC 2.3.1.274). Genes: plsX (DV520_07950, A0A3E2B2R4)
  a fatty acyl-[ACP] + phosphate = an acyl phosphate + holo-[ACP] [RHEA:42292]

Pathway: phospholipid metabolism (lipid metabolism) in Evtepia gabavorous.
